EMBL GEMs Croceicoccus naphthovorans PQ 2: genome-scale metabolic model of Croceicoccus naphthovorans PQ 2
Built automatically with CarveMe from the RefSeq genome (Machado et al. 2018, PMID 30192979).

The model has 1605 reactions, 1158 metabolites and 646 genes. Metabolites by compartment: cytosol 818, periplasm 195, extracellular space 145.
The model file names no subsystems; reactions are grouped by the subsystem or pathway that their identifiers have in BiGG, VMH, KEGG or MetaCyc, so a group may be only a fragment of its pathway.

Subsystems (reactions, genes):
- Exchange and demand reactions: 146, 0
- Glycerophospholipid metabolism: 132, 19
- Cofactor and Prosthetic Group Biosynthesis: 126, 98
- Transport, Inner Membrane: 120, 27
- Cell Envelope Biosynthesis: 120, 43
- Nucleotide Salvage Pathway: 87, 37
- Transport, Outer Membrane Porin: 71, 4
- Alternate Carbon Metabolism: 70, 50
- Transport: 53, 28
- Membrane Lipid Metabolism: 47, 24
- Inorganic Ion Transport and Metabolism: 36, 24
- Transport, extracellular: 34, 18
- Arginine and proline metabolism: 33, 29
- Murein Recycling: 27, 26
- PHAs Metabolism: 24, 3
- Purine and Pyrimidine Biosynthesis: 22, 21
- Tyrosine, Tryptophan, and Phenylalanine Metabolism: 21, 21
- Transport, Outer Membrane: 20, 7
- Aromatic Compounds Degradation, Toluene Pathway: 18, 8
- Glycolysis / Gluconeogenesis: 18, 20
- Oxidative Phosphorylation: 18, 23
- Valine, leucine, and isoleucine metabolism: 17, 13
- Methionine Metabolism: 14, 13
- Folate Metabolism: 14, 10
- Cysteine Metabolism: 13, 18
- Threonine and Lysine Metabolism: 13, 19
- Pentose phosphate pathway: 13, 11
- Histidine metabolism: 12, 14
- Reactions with no subsystem: 12, 8
- Murein Biosynthesis: 12, 6
- Citric Acid Cycle: 10, 10
- Nitrogen metabolism: 9, 5
- Tyrosine metabolism: 8, 6
- Alanine and Aspartate Metabolism: 8, 8
- Glycine and Serine Metabolism: 8, 7
- Pyruvate metabolism: 7, 6
- Carbohydrates and related molecules: 7, 4
- Anaplerotic Reactions: 7, 9
- Vitamins and Cofactor Biosynthesis: 6, 4
- Methylglyoxal Metabolism: 6, 4
- Lysine metabolism: 6, 4
- Aromatic Compound degradation: 6, 2
- Aromatic Compounds Degradation, B Ketoadipate pathway: 6, 2
- Glutamate metabolism: 6, 6
- Lipids: 5, 2
- Amino Acid Metabolism: 5, 6
- Fatty acid activation: 5, 4
- Fatty Acid Metabolism: 5, 0
- Phosphate and sulfur: 5, 3
- Central Metabolism: 5, 6
- 4 hydroxyphenylacetate catabolism: 4, 3
- TCA cycle: 4, 3
- Amino acids and related molecules: 4, 3
- Glycolysis: 3, 2
- Aromatic Acid Breakdown: 3, 2
- Fatty Acid Degradation: 3, 5
- Riboflavin metabolism: 3, 4
- Butanoate metabolism: 3, 3
- Nucleotide Metabolism: 3, 3
- Sulfur metabolism: 3, 2
- Polyprenyl Metabolism: 3, 2
- Valine, leucine and isoleucine degradation: 3, 2
- Glycine, serine, alanine, and threonine metabolism: 3, 3
- Nucleotides: 2, 3
- Glycerolipid metabolism: 2, 3
- Redox Metabolism: 2, 2
- Other Amino Acid Metabolism: 2, 1
- Putative Transporters: 2, 0
- Pyrimidine metabolism: 2, 1
- Folate biosynthesis: 2, 1
- Fructose and mannose metabolism: 2, 1
- Photosynthesis: 2, 1
- Galactose metabolism: 2, 0
- Glyoxylate and dicarboxylate metabolism: 2, 2
- Glutathione metabolism: 2, 2
- Energy Metabolism: 2, 1
- NAD Metabolism: 2, 1
- Biomass and maintenance functions: 2, 2
- Gluconeogenesis: 2, 1
- Respiration: 2, 2
- Nucleotides and nucleic acids: 2, 4
- Pentose and glucuronate interconversions: 2, 0
- Benzoate degradation: 1, 1
- Urea cycle and metabolism of amino groups: 1, 1
- Aminosugars metabolism: 1, 0
- Carbohydrate Metabolism: 1, 0
- Propanoate metabolism: 1, 1
- Coenzymes and prosthetic groups: 1, 1
- Purine metabolism (De novo): 1, 2
- Ubiquinone Biosynthesis: 1, 1
- Glycine, serine and threonine metabolism: 1, 3
- Alternate Carbon and Nitrogen source, Amines and Polyamines Metabolism: 1, 2
- Cellulose Metabolism: 1, 1
- Purine metabolism: 1, 0
- Secondary transporters: 1, 0
- UTP/CTP de novo Synthesis: 1, 1
- Membrane bioenergetics: 1, 0
- Respiratory chain: 1, 2
- Membrane Metabolism: 1, 0
- Glyoxylate Metabolism: 1, 0
- Calvin cycle/Pentose phosphate pathway: 1, 1
- Laminarine Metabolism: 1, 1
- Starch and sucrose metabolism: 1, 3
- Inositol phosphate metabolism: 1, 0
- 1 2 Propanediol Catabolism: 1, 1
- Inositol Metabolism: 1, 1
- Other: 1, 0
- Vitamin B6 metabolism: 1, 1
- Pyridoxine Metabolism: 1, 1
- Glycogen and sucrose metabolism: 1, 1
- Oxidoreduction of electron transfer metabolites: 1, 1
- Cofactor and Prosthetic Group Metabolism: 1, 3
- Tryptophan metabolism: 1, 1
- Aminosugar metabolism: 1, 1

Biomass reaction Biomass reaction: 0.000215957 10-Formyltetrahydrofolate + 0.497466 L-Alanine + 0.000215957 S-Adenosyl-L-methionine + 0.286451 L-Arginine + 0.233442 L-Asparagine + 0.233442 L-Aspartate + 52.4155 ATP + 0.00504062 Calcium + 0.00504062 Chloride + 0.000557809 Coenzyme A + 9.68419e-05 Co2+ + 0.129292 CTP + 0.000686609 Cu2+ + 0.0886878 L-Cysteine + 0.0253397 DATP + 0.0261638 DCTP + 0.0261638 DGTP + 0.0253397 DTTP + 0.000215957 Flavin adenine dinucleotide oxidized + 0.00650293 Fe2+ + 0.00756142 Fe3+ + 0.254849 L-Glutamine + 0.254849 L-Glutamate + 0.59329 Glycine + 0.208303 GTP + 47.0666 H2O + 0.0917461 L-Histidine + 0.281354 L-Isoleucine + 0.189029 Potassium + 0.436303 L-Leucine + 0.332324 L-Lysine + 0.148832 L-Methionine + 0.00840103 Magnesium + 0.000215957 5,10-Methylenetetrahydrofolate + 0.000669178 Mn2+ + 9.68419e-05 Menaquinol 8 + 0.00177318 Nicotinamide adenine dinucleotide + 0.000432883 Nicotinamide adenine dinucleotide phosphate + 0.179414 L-Phenylalanine + 0.214074 L-Proline + 0.000215957 Pyridoxal 5'-phosphate + 0.000215957 Riboflavin + 0.208977 L-Serine + 0.004201 Sulfate + 0.000215957 5,6,7,8-Tetrahydrofolate + 0.000215957 Thiamine diphosphate + 0.245675 L-Threonine + 0.0550478 L-Tryptophan + 0.133541 L-Tyrosine + 0.0968419 Undecaprenyl-diphospho-N-acetylmuramoyl-(N-acetylglucosamine)-L-ala-D-glu-meso-2,6-diaminopimeloyl-D-ala-D-ala + 0.139553 UTP + 0.409798 L-Valine + 0.000330231 Zinc => 52.2462 ADP + 52.2462 H+ + 52.242 Phosphate + 0.749462 Diphosphate